# Nitrotoluene degradation - Vulcanisaeta moutnovskia
KEGG pathway vmo00633
Organism: Vulcanisaeta moutnovskia (Prokaryotes > Archaea > Thermoproteota > Vulcanisaeta)
Projected from a reference pathway through KEGG orthologs, so not all of it need apply to this organism.
Class: Metabolism > Xenobiotics biodegradation and metabolism

Reactions
2,4-Diamino-6-nitrotoluene <=> 2,4-Diamino-6-hydroxylaminotoluene (R08034, EC 1.2.7.1). Catalysed by pyruvate ferredoxin oxidoreductase alpha subunit: VMUT_0349, VMUT_0398, VMUT_1198; pyruvate ferredoxin oxidoreductase beta subunit: VMUT_0350, VMUT_0397, VMUT_1199; pyruvate ferredoxin oxidoreductase delta subunit: VMUT_0348, VMUT_0399, VMUT_1197; pyruvate ferredoxin oxidoreductase gamma subunit: VMUT_0347, VMUT_0400.
2,4-Diamino-6-hydroxylaminotoluene <=> 2,4,6-Triaminotoluene (R08035, EC 1.8.1.22). Catalysed by dissimilatory sulfite reductase alpha subunit: VMUT_0501; dissimilatory sulfite reductase beta subunit: VMUT_0502.

Compounds on the reference map, across all species
4-Cresol; (S)-Methylmalonate semialdehyde; 2,4-Dinitrotoluene; 2,4-Diaminotoluene; Trinitrotoluene; 4-Hydroxylamino-2,6-dinitrotoluene; 2-Hydroxylamino-4,6-dinitrotoluene; 4-Amino-2,6-dinitrotoluene; 2-Amino-4,6-dinitrotoluene; 2,4-Diamino-6-nitrotoluene; 2,6-Diamino-4-nitrotoluene; 2-Amino-4-nitrotoluene; 2,4-Diamino-6-hydroxylaminotoluene; 2,4,6-Triaminotoluene; 2,4,6-Trihydroxytoluene; 2,4-Dihydroxylamino-6-nitrotoluene; 4-Amino-2-hydroxylamino-6-nitrotoluene; 4,4',6,6'-Tetranitro-2,2'-azoxytoluene; 2,4',6,6'-Tetranitro-2',4-azoxytoluene; 2,2',6,6'-Tetranitro-4,4'-azoxytoluene; 2-Amino-5-hydroxyl-4-hydroxylamino-6-nitrotoluene; 4-Acetamido-2-amino-6-nitrotoluene; 4-Methyl-5-nitrocatechol; 2-Hydroxy-5-methylquinone; 2,4,5-Trihydroxytoluene; cis,cis-2,4-Dihydroxy-5-methyl-6-oxo-2,4-hexadienoate; 4-Amino-2-nitrotoluene

Related pathways
Valine, leucine and isoleucine degradation
